Organism: Stackebrandtia nassauensis DSM 44728. Proteins placed by automatic annotation (unreviewed entries).

Sub-pathway: (S)-tetrahydrodipicolinate from L-aspartate
Step 1 of 4: aspartate kinase (EC 2.7.2.4). Genes: Snas_0493 (D3Q5Q9)
  L-aspartate + ATP = 4-phospho-L-aspartate + ADP [RHEA:23776]
Step 2 of 4: aspartate-semialdehyde dehydrogenase (EC 1.2.1.11). Genes: Snas_0494 (D3Q5R0)
  L-aspartate 4-semialdehyde + phosphate + NADP(+) = 4-phospho-L-aspartate + NADPH + H(+) [RHEA:24284]
Step 3 of 4: 4-hydroxy-tetrahydrodipicolinate synthase (EC 4.3.3.7). Genes: dapA (Snas_4273, D3Q2I9)
  L-aspartate 4-semialdehyde + pyruvate = (2S,4S)-4-hydroxy-2,3,4,5-tetrahydrodipicolinate + H2O + H(+) [RHEA:34171]
Step 4 of 4: 4-hydroxy-tetrahydrodipicolinate reductase (EC 1.17.1.8). Genes: dapB (Snas_5110, D3QAU9)
  (S)-2,3,4,5-tetrahydrodipicolinate + NADP(+) + H2O = (2S,4S)-4-hydroxy-2,3,4,5-tetrahydrodipicolinate + NADPH + H(+) [RHEA:35331]
  (S)-2,3,4,5-tetrahydrodipicolinate + NAD(+) + H2O = (2S,4S)-4-hydroxy-2,3,4,5-tetrahydrodipicolinate + NADH + H(+) [RHEA:35323]

Sub-pathway: LL-2,6-diaminopimelate from (S)-tetrahydrodipicolinate (succinylase route)
Step 1 of 3: 2,3,4,5-tetrahydropyridine-2,6-dicarboxylate N-succinyltransferase (EC 2.3.1.117). Genes: dapD (Snas_5501, D3PW11)
  (S)-2,3,4,5-tetrahydrodipicolinate + succinyl-CoA + H2O = (S)-2-succinylamino-6-oxoheptanedioate + CoA [RHEA:17325]

Sub-pathway: DL-2,6-diaminopimelate from LL-2,6-diaminopimelate
Step 1 of 1: diaminopimelate epimerase (EC 5.1.1.7). Genes: dapF (Snas_4570, D3Q6H1)
  (2S,6S)-2,6-diaminopimelate = meso-2,6-diaminopimelate [RHEA:15393]

Sub-pathway: L-lysine from DL-2,6-diaminopimelate
Step 1 of 1: diaminopimelate decarboxylase (EC 4.1.1.20). Genes: lysA (Snas_5547, D3PWV4)
  meso-2,6-diaminopimelate + H(+) = L-lysine + CO2 [RHEA:15101]

Pathway: L-lysine biosynthesis via DAP pathway (amino-acid biosynthesis) in Stackebrandtia nassauensis DSM 44728.
